Glycerol degradation via glycerol kinase pathway in Knoellia remsis

Class: Polyol metabolism. Proteins placed by automatic annotation (unreviewed entries).

Sub-pathway: sn-glycerol 3-phosphate from glycerol
Step 1 of 1: glycerol kinase (EC 2.7.1.30). Genes: glpK (BCF74_104145, A0A2T0UXP4)
  glycerol + ATP = sn-glycerol 3-phosphate + ADP + H(+) [RHEA:21644]
